RNA biosynthesis > transcriptional regulation > AP2/ERF  transcription factor superfamily > transcription factor (ERF)
Zoysia japonica ssp. nagirizaki, MapMan bin assignment (PLAZA 5.0)

Identifier: 15.5.7.1
Parent bin: RNA biosynthesis > transcriptional regulation > AP2/ERF  transcription factor superfamily

Genes assigned to this bin (93):
Zjn_sc00001.1.g01050.1.sm.mk Zjn_sc00001.1.g01390.1.am.mk Zjn_sc00001.1.g06040.1.am.mk Zjn_sc00002.1.g12440.1.sm.mk Zjn_sc00002.1.g12450.1.sm.mk Zjn_sc00002.1.g14190.1.am.mk Zjn_sc00003.1.g10430.1.sm.mk Zjn_sc00003.1.g10440.1.sm.mkhc Zjn_sc00003.1.g12210.1.sm.mk Zjn_sc00004.1.g01350.1.cf.mkhc Zjn_sc00004.1.g01940.1.am.mk Zjn_sc00004.1.g06320.1.am.mk Zjn_sc00004.1.g06360.1.am.mk Zjn_sc00004.1.g06380.1.am.mk Zjn_sc00004.1.g06390.1.am.mk Zjn_sc00004.1.g09750.1.sm.mk Zjn_sc00004.1.g12950.1.sm.mk Zjn_sc00005.1.g02060.1.sm.mkhc Zjn_sc00006.1.g04640.1.am.mk Zjn_sc00006.1.g04730.1.sm.mkhc Zjn_sc00007.1.g02710.1.am.mkhc Zjn_sc00007.1.g03820.1.sm.mk Zjn_sc00007.1.g10430.1.am.mk Zjn_sc00007.1.g10470.1.am.mk Zjn_sc00008.1.g05900.1.am.mk
Zjn_sc00008.1.g10160.1.sm.mk Zjn_sc00009.1.g05270.1.am.mkhc Zjn_sc00009.1.g09580.1.am.mk Zjn_sc00012.1.g08050.1.am.mk Zjn_sc00012.1.g08070.1.am.mk Zjn_sc00013.1.g10570.1.sm.mk Zjn_sc00014.1.g08310.1.sm.mk Zjn_sc00015.1.g02540.1.sm.mk Zjn_sc00015.1.g03510.1.am.mk Zjn_sc00017.1.g01740.1.am.mk Zjn_sc00018.1.g03570.1.sm.mk Zjn_sc00018.1.g04770.1.sm.mkhc Zjn_sc00019.1.g01780.1.sm.mk Zjn_sc00020.1.g02440.1.am.mk Zjn_sc00022.1.g00190.1.sm.mk Zjn_sc00022.1.g06750.1.sm.mk Zjn_sc00023.1.g02780.1.am.mk Zjn_sc00023.1.g06010.1.sm.mk Zjn_sc00024.1.g00140.1.sm.mk Zjn_sc00025.1.g03060.1.sm.mk Zjn_sc00027.1.g01660.1.am.mk Zjn_sc00027.1.g05870.1.am.mk Zjn_sc00027.1.g05890.1.sm.mk Zjn_sc00028.1.g01570.1.sm.mkhc Zjn_sc00029.1.g00820.1.sm.mk
Zjn_sc00030.1.g00760.1.sm.mk Zjn_sc00034.1.g05810.1.sm.mkhc Zjn_sc00036.1.g00270.1.am.mk Zjn_sc00037.1.g02680.1.sm.mk Zjn_sc00038.1.g03180.1.am.mk Zjn_sc00039.1.g02370.1.am.mkhc Zjn_sc00040.1.g02440.1.am.mk Zjn_sc00041.1.g00680.1.am.mk Zjn_sc00041.1.g00710.1.am.mk Zjn_sc00043.1.g04330.1.am.mk Zjn_sc00044.1.g01860.1.am.mkhc Zjn_sc00044.1.g04360.1.am.mk Zjn_sc00044.1.g04580.1.am.mkhc Zjn_sc00045.1.g01190.1.am.mk Zjn_sc00045.1.g02050.1.sm.mk Zjn_sc00049.1.g01140.1.sm.mk Zjn_sc00049.1.g01960.1.sm.mk Zjn_sc00051.1.g00100.1.am.mk Zjn_sc00051.1.g00470.1.am.mk Zjn_sc00051.1.g00480.1.sm.mk Zjn_sc00051.1.g00510.1.am.mk Zjn_sc00053.1.g02520.1.am.mk Zjn_sc00056.1.g04020.1.am.mk Zjn_sc00056.1.g04080.1.am.mk Zjn_sc00066.1.g02580.1.sm.mkhc
Zjn_sc00069.1.g02080.1.am.mk Zjn_sc00075.1.g00720.1.am.mk Zjn_sc00075.1.g00740.1.am.mk Zjn_sc00078.1.g01870.1.am.mkhc Zjn_sc00084.1.g00100.1.am.mk Zjn_sc00086.1.g02330.1.am.mk Zjn_sc00088.1.g02550.1.sm.mk Zjn_sc00090.1.g00150.1.am.mk Zjn_sc00090.1.g00250.1.sm.mkhc Zjn_sc00106.1.g01220.1.am.mk Zjn_sc00107.1.g01450.1.am.mk Zjn_sc00115.1.g00930.1.am.mk Zjn_sc00119.1.g00720.1.sm.mk Zjn_sc00120.1.g00380.1.am.mk Zjn_sc00122.1.g01250.1.sm.mk Zjn_sc00136.1.g00120.1.sm.mk Zjn_sc00180.1.g00110.1.sm.mk Zjn_sc04240.1.g00010.1.am.mk
